# ORGLA12G0120900 targets (part 2 of 3)

Organism: Oryza glaberrima
Source: PlantRegMap

Genes with the motif in their promoter, continued:
EPlOGLG00000033566, EPlOGLG00000033570, EPlOGLG00000033594, EPlOGLG00000033595, EPlOGLG00000033618, EPlOGLG00000033624, EPlOGLG00000033669, EPlOGLG00000033670, EPlOGLG00000033683, EPlOGLG00000033712, EPlOGLG00000033738, EPlOGLG00000033746, EPlOGLG00000033779, EPlOGLG00000033781, EPlOGLG00000033812, EPlOGLG00000033909, EPlOGLG00000033925, EPlOGLG00000033962, EPlOGLG00000033975, EPlOGLG00000033986, EPlOGLG00000033996, EPlOGLG00000034055, EPlOGLG00000034062, EPlOGLG00000034097, EPlOGLG00000034124,
EPlOGLG00000034135, EPlOGLG00000034157, EPlOGLG00000034165, EPlOGLG00000034199, EPlOGLG00000034220, EPlOGLG00000034280, EPlOGLG00000034287, EPlOGLG00000034303, EPlOGLG00000034402, EPlOGLG00000034407, EPlOGLG00000034498, EPlOGLG00000034670, EPlOGLG00000034687, EPlOGLG00000034740, EPlOGLG00000034797, EPlOGLG00000034846, EPlOGLG00000034848, EPlOGLG00000034883, EPlOGLG00000034901, EPlOGLG00000034925, EPlOGLG00000034926, EPlOGLG00000034939, EPlOGLG00000034996, EPlOGLG00000035077, EPlOGLG00000035104,
EPlOGLG00000035156, EPlOGLG00000035186, EPlOGLG00000035190, EPlOGLG00000035265, EPlOGLG00000035274, EPlOGLG00000035313, EPlOGLG00000035320, EPlOGLG00000035349, EPlOGLG00000035373, EPlOGLG00000035375, EPlOGLG00000035378, EPlOGLG00000035379, EPlOGLG00000035439, EPlOGLG00000035462, EPlOGLG00000035473, EPlOGLG00000035501, EPlOGLG00000035516, EPlOGLG00000035541, EPlOGLG00000035543, EPlOGLG00000035550, EPlOGLG00000035584, EPlOGLG00000035593, EPlOGLG00000035594, EPlOGLG00000035663, EPlOGLG00000035670,
EPlOGLG00000035675, EPlOGLG00000035679, EPlOGLG00000035694, EPlOGLG00000035735, EPlOGLG00000035822, EPlOGLG00000035946, EPlOGLG00000035976, EPlOGLG00000036002, EPlOGLG00000036079, EPlOGLG00000036080, EPlOGLG00000036115, EPlOGLG00000036134, EPlOGLG00000036138, EPlOGLG00000036142, EPlOGLG00000036181, EPlOGLG00000036212, EPlOGLG00000036232, EPlOGLG00000036284, EPlOGLG00000036331, EPlOGLG00000036346, EPlOGLG00000036349, EPlOGLG00000036371, EPlOGLG00000036406, EPlOGLG00000036500, EPlOGLG00000036501,
EPlOGLG00000036505, EPlOGLG00000036511, EPlOGLG00000036623, EPlOGLG00000036636, EPlOGLG00000036650, EPlOGLG00000036702, EPlOGLG00000036728, EPlOGLG00000036777, EPlOGLG00000036817, EPlOGLG00000036838, EPlOGLG00000036872, EPlOGLG00000036961, EPlOGLG00000036975, EPlOGLG00000037061, EPlOGLG00000037091, EPlOGLG00000037113, EPlOGLG00000037165, EPlOGLG00000037184, EPlOGLG00000037334, EPlOGLG00000037337, EPlOGLG00000037338, EPlOGLG00000037394, EPlOGLG00000037420, EPlOGLG00000037494, EPlOGLG00000037518,
EPlOGLG00000037524, EPlOGLG00000037533, EPlOGLG00000037534, EPlOGLG00000037537, EPlOGLG00000037538, EPlOGLG00000037582, EPlOGLG00000037598, EPlOGLG00000037606, EPlOGLG00000037607, EPlOGLG00000037608, EPlOGLG00000037625, EPlOGLG00000037631, EPlOGLG00000037681, EPlOGLG00000037768, EPlOGLG00000037776, EPlOGLG00000037852, EPlOGLG00000038001, EPlOGLG00000038018, EPlOGLG00000038048, EPlOGLG00000038116, EPlOGLG00000038117, EPlOGLG00000038129, EPlOGLG00000038160, EPlOGLG00000038168, EPlOGLG00000038199,
EPlOGLG00000038213, EPlOGLG00000038284, EPlOGLG00000038373, EPlOGLG00000038452, EPlOGLG00000038454, EPlOGLG00000038509, EPlOGLG00000038515, EPlOGLG00000038587, EPlOGLG00000038604, EPlOGLG00000038652, EPlOGLG00000038671, EPlOGLG00000038735, EPlOGLG00000038752, EPlOGLG00000038841, EPlOGLG00000038902, EPlOGLG00000038931, EPlOGLG00000038938, EPlOGLG00000038945, EPlOGLG00000038952, EPlOGLG00000038970, EPlOGLG00000038988, EPlOGLG00000039039, EPlOGLG00000039081, EPlOGLG00000039187, EPlOGLG00000039191,
EPlOGLG00000039258, EPlOGLG00000039290, EPlOGLG00000039293, EPlOGLG00000039330, EPlOGLG00000039361, EPlOGLG00000039402, EPlOGLG00000039418, EPlOGLG00000039447, EPlOGLG00000039450, EPlOGLG00000039452, EPlOGLG00000039488, EPlOGLG00000039539, EPlOGLG00000039559, EPlOGLG00000039565, EPlOGLG00000039595, EPlOGLG00000039627, EPlOGLG00000039682, EPlOGLG00000039684, EPlOGLG00000039685, EPlOGLG00000039697, EPlOGLG00000039731, EPlOGLG00000039736, EPlOGLG00000039746, EPlOGLG00000039766, EPlOGLG00000039802,
EPlOGLG00000039881, EPlOGLG00000039935, EPlOGLG00000040045, EPlOGLG00000040098, EPlOGLG00000040133, EPlOGLG00000040227, EPlOGLG00000040323, EPlOGLG00000040338, EPlOGLG00000040354, EPlOGLG00000040360, EPlOGLG00000040377, EPlOGLG00000040389, EPlOGLG00000040488, EPlOGLG00000040545, EPlOGLG00000040556, EPlOGLG00000040566, EPlOGLG00000040582, EPlOGLG00000040672, EPlOGLG00000040677, EPlOGLG00000040678, EPlOGLG00000040727, EPlOGLG00000040745, EPlOGLG00000040875, EPlOGLG00000040889, EPlOGLG00000040900,
EPlOGLG00000040939, EPlOGLG00000040944, EPlOGLG00000040954, EPlOGLG00000040958, EPlOGLG00000040962, EPlOGLG00000040964, EPlOGLG00000040969, EPlOGLG00000040973, EPlOGLG00000041022, EPlOGLG00000041028, EPlOGLG00000041033, EPlOGLG00000041055, EPlOGLG00000041076, EPlOGLG00000041087, ORGLA01G0000400, ORGLA01G0001400, ORGLA01G0003100, ORGLA01G0003700, ORGLA01G0006100, ORGLA01G0007200, ORGLA01G0008800, ORGLA01G0009400, ORGLA01G0009500, ORGLA01G0010700, ORGLA01G0012000,
ORGLA01G0015900, ORGLA01G0016000, ORGLA01G0020900, ORGLA01G0024500, ORGLA01G0025800, ORGLA01G0027400, ORGLA01G0027600, ORGLA01G0030500, ORGLA01G0030800, ORGLA01G0033800, ORGLA01G0041300, ORGLA01G0042100, ORGLA01G0043600, ORGLA01G0043800, ORGLA01G0043900, ORGLA01G0044500, ORGLA01G0046600, ORGLA01G0048400, ORGLA01G0048900, ORGLA01G0049700, ORGLA01G0050700, ORGLA01G0052900, ORGLA01G0053900, ORGLA01G0056900, ORGLA01G0059700,
ORGLA01G0061800, ORGLA01G0067000, ORGLA01G0068900, ORGLA01G0070400, ORGLA01G0071800, ORGLA01G0072600, ORGLA01G0075700, ORGLA01G0077700, ORGLA01G0079900, ORGLA01G0080200, ORGLA01G0081600, ORGLA01G0083600, ORGLA01G0084400, ORGLA01G0087800, ORGLA01G0091300, ORGLA01G0092500, ORGLA01G0092800, ORGLA01G0094300, ORGLA01G0096500, ORGLA01G0098900, ORGLA01G0099100, ORGLA01G0100500, ORGLA01G0102800, ORGLA01G0106700, ORGLA01G0109400,
ORGLA01G0110000, ORGLA01G0110500, ORGLA01G0113100, ORGLA01G0115000, ORGLA01G0115100, ORGLA01G0115300, ORGLA01G0115900, ORGLA01G0116100, ORGLA01G0117900, ORGLA01G0119500, ORGLA01G0119700, ORGLA01G0121300, ORGLA01G0123800, ORGLA01G0124200, ORGLA01G0128800, ORGLA01G0131100, ORGLA01G0132900, ORGLA01G0138500, ORGLA01G0140100, ORGLA01G0143700, ORGLA01G0145300, ORGLA01G0145700, ORGLA01G0146500, ORGLA01G0148300, ORGLA01G0149900,
ORGLA01G0150900, ORGLA01G0154700, ORGLA01G0160300, ORGLA01G0161200, ORGLA01G0162100, ORGLA01G0163900, ORGLA01G0164000, ORGLA01G0165200, ORGLA01G0166800, ORGLA01G0167600, ORGLA01G0167900, ORGLA01G0169600, ORGLA01G0171800, ORGLA01G0174000, ORGLA01G0174200, ORGLA01G0175200, ORGLA01G0175400, ORGLA01G0176100, ORGLA01G0176200, ORGLA01G0177300, ORGLA01G0177400, ORGLA01G0178000, ORGLA01G0179400, ORGLA01G0182600, ORGLA01G0183900,
ORGLA01G0186700, ORGLA01G0186800, ORGLA01G0187600, ORGLA01G0197100, ORGLA01G0200200, ORGLA01G0202900, ORGLA01G0203700, ORGLA01G0204200, ORGLA01G0204800, ORGLA01G0204900, ORGLA01G0205900, ORGLA01G0208300, ORGLA01G0210900, ORGLA01G0213600, ORGLA01G0216700, ORGLA01G0218600, ORGLA01G0221000, ORGLA01G0222900, ORGLA01G0226100, ORGLA01G0233900, ORGLA01G0235200, ORGLA01G0238000, ORGLA01G0243700, ORGLA01G0245000, ORGLA01G0246100,
ORGLA01G0248500, ORGLA01G0249800, ORGLA01G0250900, ORGLA01G0257200, ORGLA01G0258900, ORGLA01G0260100, ORGLA01G0260300, ORGLA01G0268200, ORGLA01G0268400, ORGLA01G0270600, ORGLA01G0273700, ORGLA01G0278000, ORGLA01G0280600, ORGLA01G0283500, ORGLA01G0283800, ORGLA01G0284000, ORGLA01G0284100, ORGLA01G0285900, ORGLA01G0288200, ORGLA01G0288300, ORGLA01G0290900, ORGLA01G0291500, ORGLA01G0292000, ORGLA01G0292300, ORGLA01G0295600,
ORGLA01G0297200, ORGLA01G0297400, ORGLA01G0297600, ORGLA01G0298500, ORGLA01G0299800, ORGLA01G0300900, ORGLA01G0301800, ORGLA01G0303300, ORGLA01G0305800, ORGLA01G0306900, ORGLA01G0309600, ORGLA01G0310000, ORGLA01G0310400, ORGLA01G0312200, ORGLA01G0313400, ORGLA01G0315500, ORGLA01G0317700, ORGLA01G0321500, ORGLA01G0323500, ORGLA01G0325600, ORGLA01G0329100, ORGLA01G0329500, ORGLA01G0333400, ORGLA01G0334300, ORGLA01G0334700,
ORGLA01G0336400, ORGLA01G0337000, ORGLA01G0337200, ORGLA01G0340900, ORGLA01G0341700, ORGLA01G0342100, ORGLA01G0344300, ORGLA01G0344400, ORGLA01G0346300, ORGLA01G0347500, ORGLA01G0348000, ORGLA01G0348400, ORGLA01G0349900, ORGLA01G0353300, ORGLA01G0353500, ORGLA01G0356800, ORGLA01G0357000, ORGLA01G0357800, ORGLA01G0359200, ORGLA01G0359400, ORGLA01G0359900, ORGLA01G0361100, ORGLA01G0367600, ORGLA01G0371300, ORGLA01G0371900,
ORGLA01G0372000, ORGLA01G0372300, ORGLA01G0376400, ORGLA01G0378500, ORGLA01G0378700, ORGLA01G0384000, ORGLA01G0384500, ORGLA01G0385900, ORGLA01G0389100, ORGLA01G0389800, ORGLA01G0390700, ORGLA01G0391800, ORGLA01G0392400, ORGLA01G0393200, ORGLA01G0393300, ORGLA01G0393400, ORGLA01G0393700, ORGLA01G0397700, ORGLA01G0398800, ORGLA01G0403600, ORGLA01G0406000, ORGLA01G0407600, ORGLA01G0407800, ORGLA01G0412600, ORGLA02G0001900,
ORGLA02G0005800, ORGLA02G0006700, ORGLA02G0010800, ORGLA02G0011200, ORGLA02G0014600, ORGLA02G0014700, ORGLA02G0016100, ORGLA02G0016700, ORGLA02G0016800, ORGLA02G0017700, ORGLA02G0017800, ORGLA02G0018900, ORGLA02G0020300, ORGLA02G0021400, ORGLA02G0021900, ORGLA02G0022600, ORGLA02G0024800, ORGLA02G0025400, ORGLA02G0026100, ORGLA02G0030800, ORGLA02G0032200, ORGLA02G0036300, ORGLA02G0040300, ORGLA02G0040400, ORGLA02G0046200,
ORGLA02G0047600, ORGLA02G0048700, ORGLA02G0049500, ORGLA02G0050600, ORGLA02G0052600, ORGLA02G0053700, ORGLA02G0054100, ORGLA02G0054200, ORGLA02G0056000, ORGLA02G0056800, ORGLA02G0058000, ORGLA02G0060000, ORGLA02G0060100, ORGLA02G0061600, ORGLA02G0065600, ORGLA02G0072400, ORGLA02G0074200, ORGLA02G0074700, ORGLA02G0075600, ORGLA02G0077300, ORGLA02G0079900, ORGLA02G0081700, ORGLA02G0087700, ORGLA02G0088000, ORGLA02G0088400,
ORGLA02G0089800, ORGLA02G0090200, ORGLA02G0096300, ORGLA02G0096900, ORGLA02G0097000, ORGLA02G0097300, ORGLA02G0099200, ORGLA02G0103700, ORGLA02G0105600, ORGLA02G0106600, ORGLA02G0107300, ORGLA02G0108500, ORGLA02G0108600, ORGLA02G0111500, ORGLA02G0112400, ORGLA02G0119400, ORGLA02G0120000, ORGLA02G0122600, ORGLA02G0125300, ORGLA02G0126500, ORGLA02G0127100, ORGLA02G0127400, ORGLA02G0131000, ORGLA02G0134000, ORGLA02G0135300,
ORGLA02G0136700, ORGLA02G0137900, ORGLA02G0139500, ORGLA02G0140200, ORGLA02G0140300, ORGLA02G0140800, ORGLA02G0152200, ORGLA02G0155300, ORGLA02G0157000, ORGLA02G0159400, ORGLA02G0160200, ORGLA02G0161300, ORGLA02G0161400, ORGLA02G0161500, ORGLA02G0162300, ORGLA02G0165000, ORGLA02G0165100, ORGLA02G0167500, ORGLA02G0169500, ORGLA02G0171200, ORGLA02G0172000, ORGLA02G0172400, ORGLA02G0172500, ORGLA02G0175700, ORGLA02G0178400,
ORGLA02G0179200, ORGLA02G0181200, ORGLA02G0184700, ORGLA02G0186700, ORGLA02G0187300, ORGLA02G0187700, ORGLA02G0190400, ORGLA02G0195700, ORGLA02G0197500, ORGLA02G0199700, ORGLA02G0201500, ORGLA02G0203000, ORGLA02G0203900, ORGLA02G0205000, ORGLA02G0205100, ORGLA02G0213600, ORGLA02G0213900, ORGLA02G0214200, ORGLA02G0214400, ORGLA02G0214500, ORGLA02G0215100, ORGLA02G0215200, ORGLA02G0217700, ORGLA02G0218500, ORGLA02G0219700,
ORGLA02G0220800, ORGLA02G0221700, ORGLA02G0222600, ORGLA02G0228200, ORGLA02G0228300, ORGLA02G0234600, ORGLA02G0235800, ORGLA02G0236000, ORGLA02G0236300, ORGLA02G0237600, ORGLA02G0238900, ORGLA02G0240100, ORGLA02G0240600, ORGLA02G0240900, ORGLA02G0241200, ORGLA02G0244300, ORGLA02G0247500, ORGLA02G0248300, ORGLA02G0248500, ORGLA02G0248700, ORGLA02G0248800, ORGLA02G0251300, ORGLA02G0252000, ORGLA02G0254500, ORGLA02G0254900,
ORGLA02G0255000, ORGLA02G0255200, ORGLA02G0258100, ORGLA02G0261600, ORGLA02G0262800, ORGLA02G0264100, ORGLA02G0264600, ORGLA02G0265600, ORGLA02G0266400, ORGLA02G0268600, ORGLA02G0270300, ORGLA02G0273800, ORGLA02G0278000, ORGLA02G0282900, ORGLA02G0284300, ORGLA02G0287800, ORGLA02G0287900, ORGLA02G0289400, ORGLA02G0291700, ORGLA02G0292300, ORGLA02G0293800, ORGLA02G0295000, ORGLA02G0296800, ORGLA02G0298100, ORGLA02G0298900,
ORGLA02G0299100, ORGLA02G0299600, ORGLA02G0300400, ORGLA02G0302200, ORGLA02G0303700, ORGLA02G0303800, ORGLA02G0306600, ORGLA02G0308500, ORGLA02G0313800, ORGLA02G0316300, ORGLA02G0316600, ORGLA02G0318100, ORGLA02G0320000, ORGLA02G0320700, ORGLA02G0322400, ORGLA02G0323700, ORGLA02G0324900, ORGLA02G0325000, ORGLA02G0325100, ORGLA02G0326500, ORGLA02G0327700, ORGLA02G0328500, ORGLA02G0336400, ORGLA02G0336500, ORGLA02G0340800,
ORGLA02G0341300, ORGLA02G0342500, ORGLA02G0343200, ORGLA02G0349100, ORGLA02G0352700, ORGLA02G0355100, ORGLA02G0358600, ORGLA03G0000200, ORGLA03G0000300, ORGLA03G0000400, ORGLA03G0000800, ORGLA03G0003600, ORGLA03G0010000, ORGLA03G0010500, ORGLA03G0013800, ORGLA03G0014600, ORGLA03G0015100, ORGLA03G0016600, ORGLA03G0018100, ORGLA03G0018700, ORGLA03G0019700, ORGLA03G0019800, ORGLA03G0020000, ORGLA03G0021600, ORGLA03G0022700,
ORGLA03G0023900, ORGLA03G0024000, ORGLA03G0025100, ORGLA03G0026900, ORGLA03G0027600, ORGLA03G0028400, ORGLA03G0029800, ORGLA03G0030200, ORGLA03G0031000, ORGLA03G0039100, ORGLA03G0040300, ORGLA03G0041200, ORGLA03G0045200, ORGLA03G0045300, ORGLA03G0045400, ORGLA03G0045500, ORGLA03G0046300, ORGLA03G0049300, ORGLA03G0051800, ORGLA03G0052300, ORGLA03G0052700, ORGLA03G0054800, ORGLA03G0056700, ORGLA03G0060200, ORGLA03G0062000,
ORGLA03G0063300, ORGLA03G0063400, ORGLA03G0063700, ORGLA03G0064100, ORGLA03G0066900, ORGLA03G0067800, ORGLA03G0069800, ORGLA03G0072500, ORGLA03G0073300, ORGLA03G0074100, ORGLA03G0076100, ORGLA03G0080800, ORGLA03G0084700, ORGLA03G0087200, ORGLA03G0088800, ORGLA03G0089200, ORGLA03G0089700, ORGLA03G0094000, ORGLA03G0094300, ORGLA03G0095300, ORGLA03G0098700, ORGLA03G0100000, ORGLA03G0105500, ORGLA03G0105700, ORGLA03G0106100,
ORGLA03G0108100, ORGLA03G0108400, ORGLA03G0110500, ORGLA03G0113200, ORGLA03G0113300, ORGLA03G0113900, ORGLA03G0117500, ORGLA03G0119200, ORGLA03G0119500, ORGLA03G0120300, ORGLA03G0120400, ORGLA03G0121200, ORGLA03G0121800, ORGLA03G0125600, ORGLA03G0129000, ORGLA03G0130300, ORGLA03G0130400, ORGLA03G0135000, ORGLA03G0136400, ORGLA03G0136700, ORGLA03G0137100, ORGLA03G0138300, ORGLA03G0139900, ORGLA03G0140200, ORGLA03G0142400,
ORGLA03G0144100, ORGLA03G0144400, ORGLA03G0145500, ORGLA03G0147800, ORGLA03G0151700, ORGLA03G0151800, ORGLA03G0152200, ORGLA03G0156900, ORGLA03G0157800, ORGLA03G0157900, ORGLA03G0159100, ORGLA03G0162200, ORGLA03G0162500, ORGLA03G0162700, ORGLA03G0164100, ORGLA03G0169400, ORGLA03G0176400, ORGLA03G0177000, ORGLA03G0180000, ORGLA03G0180400, ORGLA03G0181500, ORGLA03G0183400, ORGLA03G0185400, ORGLA03G0186600, ORGLA03G0186900,
ORGLA03G0187000, ORGLA03G0187400, ORGLA03G0191500, ORGLA03G0196200, ORGLA03G0197800, ORGLA03G0198200, ORGLA03G0200100, ORGLA03G0201600, ORGLA03G0205100, ORGLA03G0207200, ORGLA03G0207700, ORGLA03G0208900, ORGLA03G0209600, ORGLA03G0210500, ORGLA03G0214900, ORGLA03G0220500, ORGLA03G0225600, ORGLA03G0227000, ORGLA03G0231200, ORGLA03G0231500, ORGLA03G0235500, ORGLA03G0236100, ORGLA03G0237400, ORGLA03G0239700, ORGLA03G0241300,
ORGLA03G0242100, ORGLA03G0242400, ORGLA03G0242700, ORGLA03G0244200, ORGLA03G0246000, ORGLA03G0247900, ORGLA03G0248500, ORGLA03G0250700, ORGLA03G0251000, ORGLA03G0252200, ORGLA03G0255900, ORGLA03G0256200, ORGLA03G0256300, ORGLA03G0256800, ORGLA03G0256900, ORGLA03G0258200, ORGLA03G0260400, ORGLA03G0261100, ORGLA03G0262200, ORGLA03G0263100, ORGLA03G0273100, ORGLA03G0276500, ORGLA03G0276900, ORGLA03G0277100, ORGLA03G0278100,
ORGLA03G0280200, ORGLA03G0282300, ORGLA03G0288100, ORGLA03G0289700, ORGLA03G0289900, ORGLA03G0290100, ORGLA03G0292300, ORGLA03G0297700, ORGLA03G0299600, ORGLA03G0302500, ORGLA03G0302700, ORGLA03G0303600, ORGLA03G0304000, ORGLA03G0304600, ORGLA03G0308200, ORGLA03G0309000, ORGLA03G0309700, ORGLA03G0310200, ORGLA03G0311400, ORGLA03G0312000, ORGLA03G0314300, ORGLA03G0316200, ORGLA03G0316800, ORGLA03G0319200, ORGLA03G0322100,
ORGLA03G0323000, ORGLA03G0324100, ORGLA03G0326900, ORGLA03G0327600, ORGLA03G0327800, ORGLA03G0328200, ORGLA03G0329400, ORGLA03G0335200, ORGLA03G0335300, ORGLA03G0336200, ORGLA03G0336600, ORGLA03G0336800, ORGLA03G0340000, ORGLA03G0341400, ORGLA03G0344900, ORGLA03G0346300, ORGLA03G0346800, ORGLA03G0347300, ORGLA03G0347700, ORGLA03G0349600, ORGLA03G0350400, ORGLA03G0352100, ORGLA03G0356300, ORGLA03G0358100, ORGLA03G0359600,
ORGLA03G0359700, ORGLA03G0361100, ORGLA03G0361300, ORGLA03G0361400, ORGLA03G0362900, ORGLA03G0364300, ORGLA03G0369000, ORGLA03G0370300, ORGLA03G0370400, ORGLA03G0373300, ORGLA03G0375700, ORGLA03G0379300, ORGLA03G0379600, ORGLA03G0384100, ORGLA03G0386700, ORGLA03G0387100, ORGLA03G0387800, ORGLA03G0391700, ORGLA03G0400100, ORGLA03G0404100, ORGLA03G0405800, ORGLA03G0407700, ORGLA03G0408900, ORGLA03G0409100, ORGLA03G0409900,
ORGLA03G0412100, ORGLA03G0414200, ORGLA03G0415200, ORGLA03G0416300, ORGLA03G0416700, ORGLA04G0000300, ORGLA04G0001600, ORGLA04G0010900, ORGLA04G0012400, ORGLA04G0012900, ORGLA04G0014700, ORGLA04G0022300, ORGLA04G0022500, ORGLA04G0027700, ORGLA04G0037600, ORGLA04G0038200, ORGLA04G0039100, ORGLA04G0045500, ORGLA04G0050800, ORGLA04G0051300, ORGLA04G0057600, ORGLA04G0058600, ORGLA04G0059100, ORGLA04G0060200, ORGLA04G0062700,
ORGLA04G0064900, ORGLA04G0069300, ORGLA04G0070500, ORGLA04G0076000, ORGLA04G0076100, ORGLA04G0076600, ORGLA04G0077500, ORGLA04G0078400, ORGLA04G0080100, ORGLA04G0080500, ORGLA04G0081500, ORGLA04G0085100, ORGLA04G0085900, ORGLA04G0089300, ORGLA04G0092400, ORGLA04G0092800, ORGLA04G0098400, ORGLA04G0098600, ORGLA04G0099100, ORGLA04G0099300, ORGLA04G0099800, ORGLA04G0100300, ORGLA04G0101700, ORGLA04G0102300, ORGLA04G0102400,
ORGLA04G0103200, ORGLA04G0104700, ORGLA04G0106400, ORGLA04G0107000, ORGLA04G0107300, ORGLA04G0108300, ORGLA04G0109600, ORGLA04G0111200, ORGLA04G0113900, ORGLA04G0114400, ORGLA04G0116300, ORGLA04G0117600, ORGLA04G0117800, ORGLA04G0118600, ORGLA04G0120800, ORGLA04G0123800, ORGLA04G0124300, ORGLA04G0126200, ORGLA04G0133700, ORGLA04G0138600, ORGLA04G0138900, ORGLA04G0144400, ORGLA04G0144600, ORGLA04G0147900, ORGLA04G0149900,
ORGLA04G0152400, ORGLA04G0153300, ORGLA04G0153400, ORGLA04G0153900, ORGLA04G0155200, ORGLA04G0156900, ORGLA04G0157700, ORGLA04G0159500, ORGLA04G0163300, ORGLA04G0164700, ORGLA04G0165500, ORGLA04G0165900, ORGLA04G0167100, ORGLA04G0168100, ORGLA04G0170600, ORGLA04G0170700, ORGLA04G0171700, ORGLA04G0171800, ORGLA04G0172700, ORGLA04G0173000, ORGLA04G0173100, ORGLA04G0175500, ORGLA04G0177500, ORGLA04G0177800, ORGLA04G0180100,
ORGLA04G0180900, ORGLA04G0181300, ORGLA04G0185000, ORGLA04G0185300, ORGLA04G0187200, ORGLA04G0188900, ORGLA04G0189700, ORGLA04G0191900, ORGLA04G0192000, ORGLA04G0192600, ORGLA04G0193600, ORGLA04G0196600, ORGLA04G0203400, ORGLA04G0204100, ORGLA04G0207800, ORGLA04G0208700, ORGLA04G0210000, ORGLA04G0212900, ORGLA04G0213500, ORGLA04G0215200, ORGLA04G0216900, ORGLA04G0218800, ORGLA04G0219800, ORGLA04G0221400, ORGLA04G0225800
